Organism: Phoenix dactylifera

Inferred computationally, by protein orthology, from the curated rice pathway; names of forms and residue numbers follow that pathway's proteins.

Steps in order:

(1) S-methyl-L-methionine+L-homocysteine->L-methionine
Inputs: LHCYS + SMM
Outputs: L-Met
Compartment: cytosol
Enzyme or catalyst: homocysteine S-methyltransferase, S-adenosylmethionine-homocysteine S-methyltransferase activity (EC 2.1.1.10)
Where:
  LHCYS = L-homocysteine
  SMM = S-methyl-L-methionine zwitterion
  L-Met = L-methionine zwitterion
  homocysteine S-methyltransferase = any of PDK_30s709471g001, PDK_30s662041g006
Follows, from another pathway: cystathionine beta-lyase
Followed by: step 2

(2) Methionine S-methyltransferase
Inputs: L-Met + AdoMet
Outputs: AdoHcy + SMM
Compartment: cytosol
Enzyme or catalyst: PDK_30s857151g002, methionine S-methyltransferase activity (EC 2.1.1.12)
Where:
  AdoMet = S-adenosyl-L-methionine zwitterion
  AdoHcy = S-adenosyl-L-homocysteine zwitterion
Followed by: step 1

Members (3): PDK_30s662041g006, PDK_30s709471g001, PDK_30s857151g002

Pathway: S-methylmethionine cycle
Plant Reactome R-PDA-1119349; GO: S-methylmethionine cycle (GO:0033528)

Part of: Amino acid metabolism